Cytokinins-O-glucoside biosynthesis

Organism: Physcomitrella patens
Source: Plant Reactome R-PPA-1119473; GO: cytokinin biosynthetic process (GO:0009691)

Inferred computationally, by protein orthology, from the curated rice pathway; names of forms and residue numbers follow that pathway's proteins.

Part of: Hormone signaling, transport, and metabolism

Steps (the source gives no order):

(1) trans-zeatin+UDP-D-glucose->trans-zeatin-O-glucoside+UDP
Reaction: trans-zeatin + UDP-Glc => trans-zeatin-O-glucoside + UDP
Takes place in: cytosol
Catalysed by: Homologues of cytokinin-O-glucosyltransferase 2 (LOC_OS04G25800.1), trans-zeatin O-beta-D-glucosyltransferase activity (EC 2.4.1.203)
Where:
  UDP-Glc = UDP-alpha-D-glucose(2-)
  Homologues of cytokinin-O-glucosyltransferase 2 (LOC_OS04G25800.1) = any of LOC112288072, LOC112280560

(2) dihydrozeatin+UDP-D-glucose->dihydrozeatin-O-glucoside+UDP
Reaction: dihydrozeatin + UDP-Glc => dihydrozeatin-O-glucoside + UDP
Takes place in: cytosol
Catalysed by: Homologues of cytokinin-O-glucosyltransferase 2 (LOC_OS04G25800.1), glycosyltransferase activity (EC 2.4)

(3) cis-zeatin+UDP-D-glucose->cis-zeatin-O-glucoside+UDP
Reaction: cis-zeatin + UDP-Glc => cis-zeatin-O-glucoside + UDP
Takes place in: cytosol
Catalysed by: Homologues of cytokinin-O-glucosyltransferase 2 (LOC_OS04G25800.1), cis-zeatin O-beta-D-glucosyltransferase activity (EC 2.4.1.215)

(4) dihydrozeatin-9-N-glucoside+UDP-D-glucose->dihydrozeatin-9-N-glucoside-O-glucoside+UDP
Reaction: dihydrozeatin-9-N-glucoside + UDP-Glc => dihydrozeatin-9-N-glucoside-O-glucoside + UDP
Takes place in: cytosol
Catalysed by: Homologues of cytokinin-O-glucosyltransferase 2 (LOC_OS04G25800.1), glycosyltransferase activity (EC 2.4)
Where:
  dihydrozeatin-9-N-glucoside = 9-(alpha-D-glucosyl)dihydrozeatin

Members (2): LOC112280560, LOC112288072